Organism: Trifolium pratense
Source: PlantRegMap
Method: promoter motif matches that lie in conserved elements or pass the FunTFBS conservation filter

Targets with a functional binding site (FunTFBS) (10):
Tp57577_TGAC_v2_gene13671, Tp57577_TGAC_v2_gene19498, Tp57577_TGAC_v2_gene19948, Tp57577_TGAC_v2_gene21209, Tp57577_TGAC_v2_gene23200, Tp57577_TGAC_v2_gene25676, Tp57577_TGAC_v2_gene29655, Tp57577_TGAC_v2_gene29664, Tp57577_TGAC_v2_gene31311, Tp57577_TGAC_v2_gene34891

Targets with a motif in a conserved element (111):
Tp57577_TGAC_v2_gene32351, Tp57577_TGAC_v2_gene33537, Tp57577_TGAC_v2_gene34218, Tp57577_TGAC_v2_gene24513, Tp57577_TGAC_v2_gene8559, Tp57577_TGAC_v2_gene31370, Tp57577_TGAC_v2_gene37944, Tp57577_TGAC_v2_gene6469, Tp57577_TGAC_v2_gene25069, Tp57577_TGAC_v2_gene15130, Tp57577_TGAC_v2_gene7990, Tp57577_TGAC_v2_gene11272, Tp57577_TGAC_v2_gene38136, Tp57577_TGAC_v2_gene25035, Tp57577_TGAC_v2_gene28692, Tp57577_TGAC_v2_gene10385, Tp57577_TGAC_v2_gene12099, Tp57577_TGAC_v2_gene25774, Tp57577_TGAC_v2_gene17066, Tp57577_TGAC_v2_gene33161, Tp57577_TGAC_v2_gene12172, Tp57577_TGAC_v2_gene36647, Tp57577_TGAC_v2_gene20421, Tp57577_TGAC_v2_gene26219, Tp57577_TGAC_v2_gene33563,
Tp57577_TGAC_v2_gene14475, Tp57577_TGAC_v2_gene30578, Tp57577_TGAC_v2_gene35418, Tp57577_TGAC_v2_gene16357, Tp57577_TGAC_v2_gene16870, Tp57577_TGAC_v2_gene18719, Tp57577_TGAC_v2_gene27479, Tp57577_TGAC_v2_gene10446, Tp57577_TGAC_v2_gene16886, Tp57577_TGAC_v2_gene22967, Tp57577_TGAC_v2_gene27056, Tp57577_TGAC_v2_gene26686, Tp57577_TGAC_v2_gene5800, Tp57577_TGAC_v2_gene25404, Tp57577_TGAC_v2_gene11799, Tp57577_TGAC_v2_gene2243, Tp57577_TGAC_v2_gene18911, Tp57577_TGAC_v2_gene10394, Tp57577_TGAC_v2_gene23918, Tp57577_TGAC_v2_gene39749, Tp57577_TGAC_v2_gene8734, Tp57577_TGAC_v2_gene26971, Tp57577_TGAC_v2_gene31474, Tp57577_TGAC_v2_gene28155, Tp57577_TGAC_v2_gene16758,
Tp57577_TGAC_v2_gene4877, Tp57577_TGAC_v2_gene33716, Tp57577_TGAC_v2_gene18908, Tp57577_TGAC_v2_gene18141, Tp57577_TGAC_v2_gene31247, Tp57577_TGAC_v2_gene38226, Tp57577_TGAC_v2_gene2245, Tp57577_TGAC_v2_gene24098, Tp57577_TGAC_v2_gene25327, Tp57577_TGAC_v2_gene39081, Tp57577_TGAC_v2_gene16358, Tp57577_TGAC_v2_gene33355, Tp57577_TGAC_v2_gene9348, Tp57577_TGAC_v2_gene27691, Tp57577_TGAC_v2_gene17732, Tp57577_TGAC_v2_gene25332, Tp57577_TGAC_v2_gene4381, Tp57577_TGAC_v2_gene16631, Tp57577_TGAC_v2_gene38098, Tp57577_TGAC_v2_gene16630, Tp57577_TGAC_v2_gene36760, Tp57577_TGAC_v2_gene9149, Tp57577_TGAC_v2_gene12879, Tp57577_TGAC_v2_gene16662, Tp57577_TGAC_v2_gene4672,
Tp57577_TGAC_v2_gene17891, Tp57577_TGAC_v2_gene4761, Tp57577_TGAC_v2_gene24194, Tp57577_TGAC_v2_gene23355, Tp57577_TGAC_v2_gene26678, Tp57577_TGAC_v2_gene15507, Tp57577_TGAC_v2_gene28134, Tp57577_TGAC_v2_gene35411, Tp57577_TGAC_v2_gene24092, Tp57577_TGAC_v2_gene6300, Tp57577_TGAC_v2_gene10571, Tp57577_TGAC_v2_gene20986, Tp57577_TGAC_v2_gene16587, Tp57577_TGAC_v2_gene18565, Tp57577_TGAC_v2_gene30859, Tp57577_TGAC_v2_gene8297, Tp57577_TGAC_v2_gene12224, Tp57577_TGAC_v2_gene1944, Tp57577_TGAC_v2_gene13357, Tp57577_TGAC_v2_gene33615, Tp57577_TGAC_v2_gene14128, Tp57577_TGAC_v2_gene10244, Tp57577_TGAC_v2_gene1431, Tp57577_TGAC_v2_gene2029, Tp57577_TGAC_v2_gene16743,
Tp57577_TGAC_v2_gene19486, Tp57577_TGAC_v2_gene24257, Tp57577_TGAC_v2_gene6427, Tp57577_TGAC_v2_gene30353, Tp57577_TGAC_v2_gene34112, Tp57577_TGAC_v2_gene17232, Tp57577_TGAC_v2_gene27120, Tp57577_TGAC_v2_gene3251, Tp57577_TGAC_v2_gene8185, Tp57577_TGAC_v2_gene35680, Tp57577_TGAC_v2_gene18552

Regulon: Tp57577_TGAC_v2_gene16315 targets
